One subsystem of EMBL GEMs Leptospira broomii serovar Hurstbridge str 5399, a genome-scale metabolic model of Leptospira broomii serovar Hurstbridge str 5399: 25 reactions and 23 genes.
The model file names no subsystems; reactions are grouped by the subsystem or pathway that their identifiers have in BiGG, VMH, KEGG or MetaCyc, so a group may be only a fragment of its pathway.

- L-Aspartate + GTP + IMP → N6-(1,2-Dicarboxyethyl)-AMP + GDP + 2 H+ + Phosphate in the cytosol. Adenylosuccinate synthase (EC 6.3.4.4), encoded by WP_010570805.1.
- N6-(1,2-Dicarboxyethyl)-AMP ⇌ AMP + Fumarate in the cytosol. Adenylsuccinate lyase (EC 4.3.2.2), encoded by WP_010570483.1.
- (S)-2-[5-Amino-1-(5-phospho-D-ribosyl)imidazole-4-carboxamido]succinate ⇌ 5-Amino-1-(5-Phospho-D-ribosyl)imidazole-4-carboxamide + Fumarate in the cytosol. Adenylosuccinate lyase (EC 4.3.2.2), encoded by WP_010570483.1.
- 10-Formyltetrahydrofolate + 5-Amino-1-(5-Phospho-D-ribosyl)imidazole-4-carboxamide ⇌ 5-Formamido-1-(5-phospho-D-ribosyl)imidazole-4-carboxamide + 5,6,7,8-Tetrahydrofolate in the cytosol. Phosphoribosylaminoimidazolecarboxamide formyltransferase (EC 2.1.2.3), encoded by WP_010569609.1.
- H2O + IMP ⇌ 5-Formamido-1-(5-phospho-D-ribosyl)imidazole-4-carboxamide in the cytosol. IMP cyclohydrolase (EC 3.5.4.10), encoded by WP_010569609.1.
- 10-Formyltetrahydrofolate + N1-(5-Phospho-D-ribosyl)glycinamide ⇌ N2-Formyl-N1-(5-phospho-D-ribosyl)glycinamide + H+ + 5,6,7,8-Tetrahydrofolate in the cytosol. Phosphoribosylglycinamide formyltransferase (EC 2.1.2.2), encoded by WP_010569610.1 or WP_010571396.1.
- ATP + N2-Formyl-N1-(5-phospho-D-ribosyl)glycinamide + L-Glutamine + H2O → ADP + 2-(Formamido)-N1-(5-phospho-D-ribosyl)acetamidine + L-Glutamate + H+ + Phosphate in the cytosol. Phosphoribosylformylglycinamidine synthase (EC 6.3.5.3), encoded by WP_010568895.1 or WP_010570793.1.
- ATP + 2-(Formamido)-N1-(5-phospho-D-ribosyl)acetamidine → ADP + 5-amino-1-(5-phospho-D-ribosyl)imidazole + 2 H+ + Phosphate in the cytosol. Phosphoribosylaminoimidazole synthase (EC 6.3.3.1), encoded by WP_010570467.1.
- 5-amino-1-(5-phospho-D-ribosyl)imidazole + ATP + Bicarbonate → 5-phosphoribosyl-5-carboxyaminoimidazole + ADP + H+ + Phosphate in the cytosol. Phosphoribosylaminoimidazole carboxylase (EC 6.3.4.18), encoded by WP_010568878.1.
- 5-amino-1-(5-phospho-D-ribosyl)imidazole-4-carboxylate ⇌ 5-phosphoribosyl-5-carboxyaminoimidazole in the cytosol. Phosphoribosylaminoimidazole carboxylase (mutase rxn) (EC 5.4.99.18), encoded by WP_084695327.1.
- L-Aspartate + Carbamoyl phosphate → N-Carbamoyl-L-aspartate + H+ + Phosphate in the cytosol. Aspartate carbamoyltransferase (EC 2.1.3.2), encoded by WP_010569118.1.
- (S)-Dihydroorotate + H2O ⇌ N-Carbamoyl-L-aspartate + H+ in the cytosol. Dihydroorotase (EC 3.5.2.3), encoded by WP_020987613.1.
- ATP + L-Glutamine + H2O + UTP → ADP + CTP + L-Glutamate + 2 H+ + Phosphate in the cytosol. CTP synthase (glutamine) (EC 6.3.4.2), encoded by WP_010569715.1.
- (S)-Dihydroorotate + Ubiquinone-8 → Orotate + Ubiquinol-8 in the cytosol. Dihydoorotic acid dehydrogenase (quinone8), encoded by WP_010571448.1.
- Orotidine 5'-phosphate + Diphosphate ⇌ Orotate + 5-Phospho-alpha-D-ribose 1-diphosphate in the cytosol. Orotate phosphoribosyltransferase (EC 2.4.2.10), encoded by WP_010570386.1.
- L-Glutamine + H2O + 5-Phospho-alpha-D-ribose 1-diphosphate → L-Glutamate + Diphosphate + 5-Phospho-beta-D-ribosylamine in the cytosol. Glutamine phosphoribosyldiphosphate amidotransferase (EC 2.4.2.14), encoded by WP_010571318.1.
- ATP + Glycine + 5-Phospho-beta-D-ribosylamine ⇌ ADP + N1-(5-Phospho-D-ribosyl)glycinamide + H+ + Phosphate in the cytosol. Phosphoribosylglycinamide synthase (EC 6.3.4.13), encoded by WP_010571994.1.
- ATP + Formate + N1-(5-Phospho-D-ribosyl)glycinamide → ADP + N2-Formyl-N1-(5-phospho-D-ribosyl)glycinamide + H+ + Phosphate in the cytosol. GAR transformylase-T (EC 2.1.2.-), encoded by WP_010571396.1.
- (S)-Dihydroorotate + Menaquinone 8 → Menaquinol 8 + Orotate in the cytosol. Dihydroorotic acid (menaquinone-8), encoded by WP_010571448.1.
- (S)-Dihydroorotate + O2 → Hydrogen peroxide + Orotate in the cytosol. Dihydoorotic acid dehydrogenase  irreversible (EC 1.3.99.11), encoded by WP_010571448.1.
- H2O + IMP + NAD+ → H+ + NADH + Xanthosine 5'-phosphate in the cytosol. IMP dehydrogenase (EC 1.1.1.205), encoded by WP_010569533.1 or WP_010570329.1.
- ATP + Ammonium + Xanthosine 5'-phosphate → AMP + GMP + 2 H+ + Diphosphate in the cytosol. GMP synthase (EC 6.3.5.2), encoded by WP_010569510.1 or WP_010569902.1.
- ATP + L-Glutamine + H2O + Xanthosine 5'-phosphate → AMP + L-Glutamate + GMP + 2 H+ + Diphosphate in the cytosol. GMP synthase (EC 6.3.5.2), encoded by WP_010569510.1 or WP_010569902.1.
- H+ + Orotidine 5'-phosphate → CO2 + UMP in the cytosol. Orotidine-5'-phosphate decarboxylase (EC 4.1.1.23), encoded by WP_010568256.1.
- 5-amino-1-(5-phospho-D-ribosyl)imidazole-4-carboxylate + L-Aspartate + ATP → (S)-2-[5-Amino-1-(5-phospho-D-ribosyl)imidazole-4-carboxamido]succinate + ADP + H+ + Phosphate in the cytosol. Phosphoribosylaminoimidazolesuccinocarboxamide synthase (EC 6.3.2.6), encoded by WP_010570795.1.

Genes: WP_010570483.1, WP_010570805.1, WP_010569609.1, WP_010568878.1, WP_084695327.1, WP_010569118.1, WP_010569715.1, WP_010571448.1, WP_020987613.1, WP_010569610.1, WP_010571396.1, WP_010571318.1, WP_010569510.1, WP_010569902.1, WP_010569533.1, WP_010570329.1, WP_010568256.1, WP_010570386.1, WP_010571994.1, WP_010570467.1, WP_010570795.1, WP_010568895.1, WP_010570793.1

Subsystem: Purine and Pyrimidine Biosynthesis